Coenzyme metabolism > iron-sulfur cluster assembly machinery > cytosolic CIA system > transfer phase > assembly factor (CIA1)
Eucalyptus grandis, MapMan bin assignment (PLAZA 5.0)

Identifier: 7.11.3.2.1
Parent bin: Coenzyme metabolism > iron-sulfur cluster assembly machinery > cytosolic CIA system > transfer phase

Genes assigned to this bin (1):
- LOC104425645 (protein CIA1)
